CCN2: predicted functional interactions
Reactome functional interaction network. Organism: Homo sapiens.

- CCN2 has a predicted functional interaction (classifier score) with CCN1 (0.91).